Nitrate reduction (assimilation) in Mycolicibacterium insubricum

Class: Nitrogen metabolism. Proteins placed by automatic annotation (unreviewed entries).

Member: assimilatory sulfite reductase (ferredoxin) (EC 1.8.7.1). Genes: BST26_20205 (A0A1X0CU81)
  hydrogen sulfide + 6 oxidized [2Fe-2S]-[ferredoxin] + 3 H2O = sulfite + 6 reduced [2Fe-2S]-[ferredoxin] + 7 H(+) [RHEA:23132]
